Organism: Pandoraea sputorum. Proteins placed by automatic annotation (unreviewed entries).

Member: lipid IVA 3-deoxy-D-manno-octulosonic acid transferase (EC 2.4.99.12). Genes: waaA (SAMEA4530655_04330, A0A239ST10)
  lipid IVA (E. coli) + CMP-3-deoxy-beta-D-manno-octulosonate = alpha-Kdo-(2->6)-lipid IVA (E. coli) + CMP + H(+) [RHEA:28066]

Pathway: LPS core biosynthesis (bacterial outer membrane biogenesis) in Pandoraea sputorum.
